D-gluconate degradation in Platysternon megacephalum

Class: Carbohydrate acid metabolism. Proteins placed by automatic annotation (unreviewed entries).

Member: gluconokinase (EC 2.7.1.12). Genes: DR999_PMT00798 (A0A4D9F561)
  D-gluconate + ATP = 6-phospho-D-gluconate + ADP + H(+) [RHEA:19433]
